Organism: Mus musculus
Source: Rat Genome Database disease ontology annotations
Evidence codes: ISO sequence orthology

Genes annotated directly (2):
- Notch3 (notch 3): ISO from ClinVar PMID:25741868
- Nubpl (nucleotide binding protein-like): ISO from ClinVar PMID:20818383

Disease: Tension-Type Headache
A common primary headache disorder, characterized by a dull, non-pulsatile, diffuse, band-like (or vice-like) PAIN of mild to moderate intensity in the HEAD; SCALP; or NECK. The subtypes are classified by frequency and severity of symptoms. There is no clear cause even though it has been associated with MUSCLE CONTRACTION and stress. (International Classification of Headache Disorders, 2nd ed. Cephalalgia 2004: suppl 1)
Identifier: DOID:9008339
Synonyms: Idiopathic Headache; Idiopathic Headaches; Psychogenic Headache; Psychogenic Headaches; Stress Headache; Stress Headaches
Parent terms: is a Primary Headache Disorders
